# RNA biosynthesis > DNA-dependent RNA polymerase (Pol) complexes > Pol I catalytic components

Organism: Lupinus albus
Source: MapMan bin assignment (PLAZA 5.0)

RNA biosynthesis > DNA-dependent RNA polymerase (Pol) complexes > Pol I catalytic components > subunit 1 (2):
Lalb_Chr16g0380371, Lalb_Chr09g0325001

RNA biosynthesis > DNA-dependent RNA polymerase (Pol) complexes > Pol I catalytic components > subunit 2 (1):
Lalb_Chr03g0032171

Identifier: 15.1.1
Parent bin: RNA biosynthesis > DNA-dependent RNA polymerase (Pol) complexes
Child terms with annotated genes: RNA biosynthesis > DNA-dependent RNA polymerase (Pol) complexes > Pol I catalytic components > subunit 1 (2); RNA biosynthesis > DNA-dependent RNA polymerase (Pol) complexes > Pol I catalytic components > subunit 2 (1)
